Regulon: Thhalv10014493m.g targets
Species: Eutrema salsugineum
Database: PlantRegMap
Method: promoter scan with the factor's binding motif, no further support

Genes with the motif in their promoter (260):
Thhalv10013894m.g, Thhalv10013851m.g, Thhalv10001654m.g, Thhalv10016088m.g, Thhalv10018771m.g, Thhalv10016936m.g, Thhalv10008818m.g, Thhalv10005142m.g, Thhalv10023614m.g, Thhalv10014794m.g, Thhalv10007042m.g, Thhalv10021213m.g, Thhalv10003694m.g, Thhalv10019961m.g, Thhalv10009737m.g, Thhalv10013633m.g, Thhalv10004929m.g, Thhalv10006812m.g, Thhalv10013336m.g, Thhalv10020970m.g, Thhalv10017628m.g, Thhalv10019609m.g, Thhalv10021496m.g, Thhalv10015069m.g, Thhalv10008673m.g,
Thhalv10003280m.g, Thhalv10020681m.g, Thhalv10022715m.g, Thhalv10007092m.g, Thhalv10013530m.g, Thhalv10026120m.g, Thhalv10007081m.g, Thhalv10027964m.g, Thhalv10010005m.g, Thhalv10017554m.g, Thhalv10018715m.g, Thhalv10009669m.g, Thhalv10010866m.g, Thhalv10002595m.g, Thhalv10016665m.g, Thhalv10023276m.g, Thhalv10011038m.g, Thhalv10000920m.g, Thhalv10026236m.g, Thhalv10026289m.g, Thhalv10014068m.g, Thhalv10000868m.g, Thhalv10005328m.g, Thhalv10009715m.g, Thhalv10004091m.g,
Thhalv10003182m.g, Thhalv10009850m.g, Thhalv10016063m.g, Thhalv10023905m.g, Thhalv10015198m.g, Thhalv10015427m.g, Thhalv10012073m.g, Thhalv10005071m.g, Thhalv10019766m.g, Thhalv10016613m.g, Thhalv10005054m.g, Thhalv10024163m.g, Thhalv10017430m.g, Thhalv10021962m.g, Thhalv10024675m.g, Thhalv10018530m.g, Thhalv10007904m.g, Thhalv10000169m.g, Thhalv10000075m.g, Thhalv10012573m.g, Thhalv10028345m.g, Thhalv10023144m.g, Thhalv10005546m.g, Thhalv10014297m.g, Thhalv10011379m.g,
Thhalv10022450m.g, Thhalv10001026m.g, Thhalv10021515m.g, Thhalv10028022m.g, Thhalv10022480m.g, Thhalv10010286m.g, Thhalv10026165m.g, Thhalv10026021m.g, Thhalv10014175m.g, Thhalv10025774m.g, Thhalv10015624m.g, Thhalv10015455m.g, Thhalv10016168m.g, Thhalv10021481m.g, Thhalv10024835m.g, Thhalv10018341m.g, Thhalv10010400m.g, Thhalv10028471m.g, Thhalv10013312m.g, Thhalv10020322m.g, Thhalv10003340m.g, Thhalv10029223m.g, Thhalv10026528m.g, Thhalv10013430m.g, Thhalv10011326m.g,
Thhalv10003336m.g, Thhalv10004316m.g, Thhalv10014908m.g, Thhalv10019470m.g, Thhalv10005005m.g, Thhalv10016473m.g, Thhalv10003031m.g, Thhalv10028300m.g, Thhalv10023373m.g, Thhalv10029251m.g, Thhalv10010337m.g, Thhalv10015939m.g, Thhalv10011270m.g, Thhalv10011078m.g, Thhalv10004144m.g, Thhalv10001841m.g, Thhalv10017717m.g, Thhalv10028576m.g, Thhalv10006648m.g, Thhalv10016700m.g, Thhalv10027834m.g, Thhalv10026389m.g, Thhalv10016747m.g, Thhalv10024804m.g, Thhalv10022950m.g,
Thhalv10009631m.g, Thhalv10007619m.g, Thhalv10008637m.g, Thhalv10009645m.g, Thhalv10023940m.g, Thhalv10026970m.g, Thhalv10017601m.g, Thhalv10016181m.g, Thhalv10015543m.g, Thhalv10024375m.g, Thhalv10012245m.g, Thhalv10007875m.g, Thhalv10019917m.g, Thhalv10013420m.g, Thhalv10000122m.g, Thhalv10013316m.g, Thhalv10002840m.g, Thhalv10018313m.g, Thhalv10005713m.g, Thhalv10025755m.g, Thhalv10001796m.g, Thhalv10014307m.g, Thhalv10005905m.g, Thhalv10021099m.g, Thhalv10002036m.g,
Thhalv10002398m.g, Thhalv10017318m.g, Thhalv10011909m.g, Thhalv10009425m.g, Thhalv10026897m.g, Thhalv10018561m.g, Thhalv10014259m.g, Thhalv10021233m.g, Thhalv10000706m.g, Thhalv10001800m.g, Thhalv10026885m.g, Thhalv10012719m.g, Thhalv10018691m.g, Thhalv10003721m.g, Thhalv10026465m.g, Thhalv10023016m.g, Thhalv10022327m.g, Thhalv10027983m.g, Thhalv10021145m.g, Thhalv10013792m.g, Thhalv10011044m.g, Thhalv10003066m.g, Thhalv10002510m.g, Thhalv10009448m.g, Thhalv10011652m.g,
Thhalv10022037m.g, Thhalv10017037m.g, Thhalv10017748m.g, Thhalv10000816m.g, Thhalv10007021m.g, Thhalv10001669m.g, Thhalv10023187m.g, Thhalv10027425m.g, Thhalv10000581m.g, Thhalv10004805m.g, Thhalv10020616m.g, Thhalv10000074m.g, Thhalv10018061m.g, Thhalv10009879m.g, Thhalv10016014m.g, Thhalv10023189m.g, Thhalv10024746m.g, Thhalv10020293m.g, Thhalv10020788m.g, Thhalv10008155m.g, Thhalv10015485m.g, Thhalv10000727m.g, Thhalv10001677m.g, Thhalv10015439m.g, Thhalv10015862m.g,
Thhalv10028196m.g, Thhalv10017303m.g, Thhalv10023390m.g, Thhalv10005858m.g, Thhalv10003455m.g, Thhalv10016728m.g, Thhalv10010558m.g, Thhalv10024873m.g, Thhalv10013815m.g, Thhalv10026480m.g, Thhalv10005383m.g, Thhalv10002419m.g, Thhalv10006571m.g, Thhalv10027514m.g, Thhalv10024769m.g, Thhalv10014438m.g, Thhalv10026475m.g, Thhalv10013050m.g, Thhalv10008869m.g, Thhalv10006588m.g, Thhalv10010571m.g, Thhalv10011587m.g, Thhalv10022421m.g, Thhalv10023241m.g, Thhalv10010973m.g,
Thhalv10004562m.g, Thhalv10011411m.g, Thhalv10004938m.g, Thhalv10022495m.g, Thhalv10010049m.g, Thhalv10000334m.g, Thhalv10025637m.g, Thhalv10022126m.g, Thhalv10000949m.g, Thhalv10003903m.g, Thhalv10016259m.g, Thhalv10018694m.g, Thhalv10011291m.g, Thhalv10004599m.g, Thhalv10027559m.g, Thhalv10023828m.g, Thhalv10000372m.g, Thhalv10015733m.g, Thhalv10010983m.g, Thhalv10027491m.g, Thhalv10005619m.g, Thhalv10015976m.g, Thhalv10018328m.g, Thhalv10025261m.g, Thhalv10006773m.g,
Thhalv10011939m.g, Thhalv10023075m.g, Thhalv10025591m.g, Thhalv10001779m.g, Thhalv10028567m.g, Thhalv10011357m.g, Thhalv10005478m.g, Thhalv10021160m.g, Thhalv10022918m.g, Thhalv10007850m.g
